L-histidine degradation into L-glutamate in Erinaceus europaeus

Class: Amino-acid degradation. Proteins placed by automatic annotation (unreviewed entries).

Sub-pathway: N-formimidoyl-L-glutamate from L-histidine
Step 1 of 3: histidine ammonia-lyase (EC 4.3.1.3). Genes: HAL (A0A1S2ZR25)
  L-histidine = trans-urocanate + NH4(+) [RHEA:21232]
Step 3 of 3: imidazolonepropionase (EC 3.5.2.7). Genes: AMDHD1 (A0A1S2ZR39)
  4-imidazolone-5-propanoate + H2O = N-formimidoyl-L-glutamate [RHEA:23660]

Not placed at a step:
Other members. Genes: FTCD (A0A1S3ANV0)
